LPS lipid A biosynthesis in Tatumella morbirosei

Class: Bacterial outer membrane biogenesis. Proteins placed by automatic annotation (unreviewed entries).

Member: glucosamine-1-phosphate N-acetyltransferase (EC 2.3.1.157); UDP-N-acetylglucosamine diphosphorylase (EC 2.7.7.23). Genes: glmU (HA49_01875, A0A095VX81)
  alpha-D-glucosamine 1-phosphate + acetyl-CoA = N-acetyl-alpha-D-glucosamine 1-phosphate + CoA + H(+) [RHEA:13725]
  N-acetyl-alpha-D-glucosamine 1-phosphate + UTP + H(+) = UDP-N-acetyl-alpha-D-glucosamine + diphosphate [RHEA:13509]
